Phospholipid metabolism in Acetivibrio straminisolvens JCM 21531

Class: Lipid metabolism. Proteins placed by automatic annotation (unreviewed entries).

Member: acyl phosphate:glycerol-3-phosphate acyltransferase (EC 2.3.1.275). Genes: plsY (JCM21531_835, W4V1Y9)
  an acyl phosphate + sn-glycerol 3-phosphate = a 1-acyl-sn-glycero-3-phosphate + phosphate [RHEA:34075]
Member: phosphate acyltransferase (EC 2.3.1.274). Genes: plsX (JCM21531_2718, W4V8X9)
  a fatty acyl-[ACP] + phosphate = an acyl phosphate + holo-[ACP] [RHEA:42292]
